Biosynthesis of various plant secondary metabolites - Microbacterium rhizosphaerae
KEGG pathway mrg00999
Organism: Microbacterium rhizosphaerae (Prokaryotes > Bacteria > Actinomycetota > Microbacterium)
Derived from the reference map by orthology, which does not show that the pathway is active here.
Class: Metabolism > Biosynthesis of other secondary metabolites

## Reactions
L-Methionine => S-Adenosyl-L-methionine. Orthophosphate + Diphosphate + S-Adenosyl-L-methionine <=> ATP + L-Methionine + H2O (R00177, EC 2.5.1.6). Catalysed by S-adenosylmethionine synthetase: metK (SM116_09690).
cis-beta-D-Glucosyl-2-hydroxycinnamate => cis-2-Hydroxycinnamate. cis-beta-D-Glucosyl-2-hydroxycinnamate + H2O <=> cis-2-Hydroxycinnamate + D-Glucose (R04998, EC 3.2.1.21). Catalysed by beta-glucosidase: SM116_00685, SM116_03775, SM116_03895, SM116_16640; beta-glucosidase: SM116_00910, SM116_03780, SM116_08905, SM116_15965, SM116_16625.
3-Dehydroshikimate => 3,5-Dehydroshikimate. 3-Dehydroshikimate + NADP+ <=> 3,5-Dehydroshikimate + NADPH + H+ (R12885, EC 1.1.1.25). Catalysed by shikimate dehydrogenase: SM116_00860.
